EMBL GEMs Brevibacterium linens SMQ 1335: Butanoate metabolism
Organism: Brevibacterium linens SMQ 1335
4 reactions and 3 genes.
The model file names no subsystems; reactions are grouped by the subsystem or pathway that their identifiers have in BiGG, VMH, KEGG or MetaCyc, so a group may be only a fragment of its pathway.

1. R R  butanediol dehydrogenase, EC 1.1.1.4
   NAD+ + R R 2 3 Butanediol <-> H+ + NADH + R Acetoin  (cytosol)
   Genes: WP_009884772.1

2. Acetoin dehydrogenase, EC 1.1.1.303
   NAD+ + R Acetoin -> H+ + NADH + Diacetyl  (cytosol)
   Genes: WP_069600032.1

3. Acetoin dehydrogenase
   NADP+ + R Acetoin -> H+ + NADPH + Diacetyl  (cytosol)
   Genes: WP_069600032.1

4. HCO3 equilibration reaction, EC 4.2.1.1
   CO2 + H2O <-> H+ + Bicarbonate  (cytosol)
   Genes: WP_009883707.1 (can also be spontaneous)

Genes: WP_069600032.1, WP_009884772.1, WP_009883707.1